S-adenosyl-L-methionine biosynthesis in Danaus chrysippus

Class: Amino-acid biosynthesis. Proteins placed by automatic annotation (unreviewed entries).

Sub-pathway: S-adenosyl-L-methionine from L-methionine
Step 1 of 1: methionine adenosyltransferase (EC 2.5.1.6). Genes: DCHRY22_LOCUS1714 (A0A8J2QCQ2)
  L-methionine + ATP + H2O = S-adenosyl-L-methionine + phosphate + diphosphate [RHEA:21080]
